Lysine metabolism in Psychroflexus halocasei DSM 23581
Subsystem of EMBL GEMs Psychroflexus halocasei DSM 23581, a genome-scale metabolic model of Psychroflexus halocasei DSM 23581. It holds 16 reactions and 8 genes.
The model file names no subsystems; reactions are grouped by the subsystem or pathway that their identifiers have in BiGG, VMH, KEGG or MetaCyc, so a group may be only a fragment of its pathway.

reaction | equation | compartment | EC | gene rule | PMID
Lysine oxygenase | L-Lysine + O2 -> CO2 + H+ + H2O + 5-Aminopentanamide | cytosol | 1.13.12.2 | - | -
APENTAMAH | H2O + 5-Aminopentanamide -> 5-Aminopentanoate + Ammonia | cytosol | 3.5.1.30 | WP_093244213.1 | -
5-aminopentanoate:2-oxoglutarate aminotransferase | 2-Oxoglutarate + 5-Aminopentanoate <-> L-Glutamate + 5-Oxopentanoate | cytosol | 2.6.1.48 | - | -
2 aminoadipate transaminase | L-Glutamate + 2 Oxoadipate <-> 2-Oxoglutarate + L 2 Aminoadipate | cytosol | 2.6.1.39 | - | -
D Lysine2 oxoglutarate aminotransferase | 2-Oxoglutarate + D-Lysine <-> D-Glutamate + 6-Amino-2-oxohexanoate | cytosol | - | - | -
PPD2CSPp spontaneous cyclization reaction | 6-Amino-2-oxohexanoate <-> H2O + Delta1-Piperideine-2-carboxylate | cytosol | - | - | -
L PipecolateNADP 2 oxidoreductase | H+ + NADPH + Delta1-Piperideine-2-carboxylate -> NADP+ + L-Pipecolate | cytosol | 1.5.1.21 | - | -
L Pipecolateoxygen 1 6 oxidoreductase | O2 + L-Pipecolate -> H+ + Hydrogen peroxide + 2,3,4,5-Tetrahydropyridine-2-carboxylate | cytosol | 1.5.3.7 | - | -
AAPSAS | H+ + H2O + 2,3,4,5-Tetrahydropyridine-2-carboxylate <-> L 2 Aminoadipate 6 semialdehyde | cytosol | 1.2.1.31, 1.4.1.18 | - | -
L-aminoadipate-semialdehyde dehydrogenase (NADH) | H2O + NAD+ + L 2 Aminoadipate 6 semialdehyde -> 2 H+ + NADH + L 2 Aminoadipate | cytosol | 1.2.1.31 | WP_093238642.1 | -
Glutarate-semialdehyde:NAD+ oxidoreductase | H2O + NAD+ + 5-Oxopentanoate -> 2 H+ + NADH + Glutarate | cytosol | 1.2.1.20 | WP_093240315.1 or WP_093241459.1 | -
Glutaryl-CoA synthetase | ATP + CoA + Glutarate -> ADP + Phosphate + Glutaryl-CoA | cytosol | 6.2.1.6 | WP_093241539.1 | -
Glutaryl-CoA dehydrogenase (citosol) | FAD + H+ + Glutaryl-CoA -> Crotonoyl-CoA + CO2 + FADH2 | cytosol | 1.3.99.7 | WP_093245025.1 | -
Lysine racemase | L-Lysine <-> D-Lysine | cytosol | 5.1.1.9 | - | -
2 Oxoadipatelipoamde 2 oxidoreductase decarboxylating and acceptor succinylating | H+ + 2 Oxoadipate + Lipoamide -> CO2 + S-Glutaryldihydrolipoamide | cytosol | 1.2.4.2 | WP_093245158.1 | -
Glutaryl CoAdihydrolipoamide S succinyltransferase | CoA + S-Glutaryldihydrolipoamide -> Dihydrolipoamide + Glutaryl-CoA | cytosol | 2.3.1.61 | WP_093245161.1 | -